UDP-alpha-D-glucuronate biosynthesis in Moorena bouillonii PNG

Class: Nucleotide-sugar biosynthesis. Proteins placed by automatic annotation (unreviewed entries).

Sub-pathway: UDP-alpha-D-glucuronate from UDP-alpha-D-glucose
Step 1 of 1: UDP-glucose 6-dehydrogenase (EC 1.1.1.22). Genes: BJP37_12185 (A0A1U7N161)
  UDP-alpha-D-glucose + 2 NAD(+) + H2O = UDP-alpha-D-glucuronate + 2 NADH + 3 H(+) [RHEA:23596]
